A KEGG organism pathway
Organism: Microbacterium neungamense (Prokaryotes > Bacteria > Actinomycetota > Microbacterium)
Derived from the reference map by orthology, which does not show that the pathway is active here.

Reaction sequence 1:
1) L-Serine => O-Acetyl-L-serine. L-Serine + Acetyl-CoA <=> O-Acetyl-L-serine + CoA (R00586, EC 2.3.1.30). Catalysed by serine O-acetyltransferase: cysE (JSY13_04445).
2) O-Acetyl-L-serine + Hydrogen sulfide => L-Cysteine. O-Acetyl-L-serine + Hydrogen sulfide <=> L-Cysteine + Acetate (R00897, EC 2.5.1.47). Catalysed by cysteine synthase: cysK (JSY13_04450), JSY13_11395.

Reaction sequence 2 (genes listed for only part of it):
1) Sulfate <=> Adenylyl sulfate. ATP + Sulfate <=> Diphosphate + Adenylyl sulfate (R00529, EC 2.7.7.4). Catalysed by sulfate adenylyltransferase subunit 1: JSY13_11865; sulfate adenylyltransferase subunit 2: cysD (JSY13_11860).
2) Adenylyl sulfate => 3'-Phosphoadenylyl sulfate. Reaction R00509. No gene is listed for this step.
3) 3'-Phosphoadenylyl sulfate => Sulfite. Thioredoxin + 3'-Phosphoadenylyl sulfate <=> Thioredoxin disulfide + Sulfite + Adenosine 3',5'-bisphosphate (R02021, EC 1.8.4.8). Catalysed by phosphoadenosine phosphosulfate reductase: JSY13_11855.
4) Sulfite <=> Hydrogen sulfide. Hydrogen sulfide + 6 Oxidized ferredoxin + 3 H2O <=> Sulfite + 6 Reduced ferredoxin + 6 H+ (R00859, EC 1.8.7.1). Catalysed by sulfite reductase (ferredoxin): JSY13_11850.

Further reactions:
O-Succinyl-L-homoserine + Hydrogen sulfide => Succinate + L-Homocysteine. O-Succinyl-L-homoserine + Hydrogen sulfide <=> L-Homocysteine + Succinate (R01288, EC 2.5.1.48). Catalysed by cystathionine gamma-synthase: JSY13_10045.
Thiosulfate => Sulfite. Thiosulfate + Cyanide ion <=> Sulfite + Thiocyanate (R01931, EC 2.8.1.1). Catalysed by thiosulfate/3-mercaptopyruvate sulfurtransferase: JSY13_06250, JSY13_09095.
L-Homoserine => O-Succinyl-L-homoserine. Succinyl-CoA + L-Homoserine <=> CoA + O-Succinyl-L-homoserine (R01777, EC 2.3.1.46). Catalysed by homoserine O-acetyltransferase/O-succinyltransferase: JSY13_04245.
Alkanesulfonate => Sulfite. Alkanesulfonate + Reduced FMN + Oxygen <=> Aldehyde + FMN + Sulfite + H2O (R07210, EC 1.14.14.5). Catalysed by FMN reductase: JSY13_04815.
Methanesulfonic acid => Sulfite. Methanesulfonic acid + Reduced FMN + Oxygen <=> FMN + Sulfite + H2O + Formaldehyde (R10206, EC 1.14.14.34, 1.14.14.5). Catalysed by FMN reductase: JSY13_04815.

Other genes on the map:
JSY13_11870: ABC transporter substrate-binding protein [K15553]
JSY13_11880: ABC transporter permease [K15554]
JSY13_11875: ABC transporter ATP-binding protein [K15555; EC 7.6.2.14]

Name of this pathway: Sulfur metabolism - Microbacterium neungamense
KEGG pathway mnf00920
Class: Metabolism > Energy metabolism

Sulfur is an essential element for life and the metabolism of organic sulfur compounds plays an important role in the global sulfur cycle. Sulfur occurs in various oxidation states ranging from +6 in sulfate to -2 in sulfide (H2S). Sulfate reduction can occur in both an energy consuming assimilatory pathway and an energy producing dissimilatory pathway. The assimilatory pathway, which is found in a wide range of organisms, produces reduced sulfur compounds for the biosynthesis of S-containing amino acids and does not lead to direct excretion of sulfide. In the dissimilatory pathway, which is restricted to obligatory anaerobic bacterial and archaeal lineages, sulfate (or sulfur) is the terminal electron acceptor of the respiratory chain producing large quantities of inorganic sulfide. Both pathways start from the activation of sulfate by reaction with ATP to form adenylyl sulfate (APS). In the assimilatory pathway APS is converted to 3'-phosphoadenylyl sulfate (PAPS) and then reduced to sulfite, and sulfite is further reduced to sulfide by the assimilatory sulfite reductase. In the dissimilatory pathway APS is directly reduced to sulfite, and sulfite is further reduced to sulfide by the dissimilatory sulfite reductase. The capacity for oxidation of sulfur is quite widespread among bacteria and archaea, comprising phototrophs and chemolithoautotrophs. The SOX (sulfur-oxidation) system is a well-known sulfur oxidation pathway and is found in both photosynthetic and non-photosynthetic sulfur-oxidizing bacteria. Green sulfur bacteria and purple sulfur bacteria carry out anoxygenic photosynthesis with reduced sulfur compounds such as sulfide and elemental sulfur, as well as thiosulfate (in some species with the SOX system), as the electron donor for photoautotrophic growth. In some chemolithoautotrophic sulfur oxidizers (such as Thiobacillus denitrificans), it has been suggested that dissimilatory sulfur reduction enzymes operate in the reverse direction, forming a sulfur oxidation pathway from sulfite to APS and then to sulfate.

Modules complete in this genome:
Cysteine biosynthesis, serine => cysteine (M00021)
